Pathway: Biosynthesis of unsaturated fatty acids - Lepisosteus oculatus (spotted gar)
KEGG pathway loc01040
Organism: Lepisosteus oculatus (spotted gar) (Eukaryotes > Animals > Fishes > other Actinopterygii)
The steps and any description are KEGG's general ones. This genome's genes are matched to them by orthology.
Class: Metabolism > Lipid metabolism

beta-Oxidation, peroxisome, VLCFA (module M00861, complete in this genome):
1. (6Z,9Z,12Z,15Z,18Z,21Z)-Tetracosahexaenoyl-CoA => (2E,6Z,9Z,12Z,15Z,18Z,21Z)-Tetracosaheptaenoyl-CoA. (6Z,9Z,12Z,15Z,18Z,21Z)-Tetracosahexaenoyl-CoA + Oxygen <=> (2E,6Z,9Z,12Z,15Z,18Z,21Z)-Tetracosaheptaenoyl-CoA + Hydrogen peroxide (R07934, EC 1.3.3.6). Catalysed by acyl-CoA oxidase: acox3 (102697801), acox1 (102699153).
2. (2E,6Z,9Z,12Z,15Z,18Z,21Z)-Tetracosaheptaenoyl-CoA => (3R,6Z,9Z,12Z,15Z,18Z,21Z)-3-Hydroxytetracosahexaenoyl-CoA. (3R,6Z,9Z,12Z,15Z,18Z,21Z)-3-Hydroxytetracosahexaenoyl-CoA <=> (2E,6Z,9Z,12Z,15Z,18Z,21Z)-Tetracosaheptaenoyl-CoA + H2O (R07935, EC 4.2.1.119). Catalysed by (3R)-3-hydroxyacyl-CoA dehydrogenase / 3a,7a,12a-trihydroxy-5b-cholest-24-enoyl-CoA hydratase / enoyl-CoA hydratase 2: hsd17b4 (102697531).
3. (3R,6Z,9Z,12Z,15Z,18Z,21Z)-3-Hydroxytetracosahexaenoyl-CoA => (6Z,9Z,12Z,15Z,18Z,21Z)-3-Oxotetracosahexaenoyl-CoA. (3R,6Z,9Z,12Z,15Z,18Z,21Z)-3-Hydroxytetracosahexaenoyl-CoA + NAD+ <=> (6Z,9Z,12Z,15Z,18Z,21Z)-3-Oxotetracosahexaenoyl-CoA + NADH + H+ (R07936, EC 1.1.1.-). Catalysed by (3R)-3-hydroxyacyl-CoA dehydrogenase / 3a,7a,12a-trihydroxy-5b-cholest-24-enoyl-CoA hydratase / enoyl-CoA hydratase 2: hsd17b4.
4. (6Z,9Z,12Z,15Z,18Z,21Z)-3-Oxotetracosahexaenoyl-CoA => (4Z,7Z,10Z,13Z,16Z,19Z)-Docosahexaenoyl-CoA. (4Z,7Z,10Z,13Z,16Z,19Z)-Docosahexaenoyl-CoA + Acetyl-CoA <=> CoA + (6Z,9Z,12Z,15Z,18Z,21Z)-3-Oxotetracosahexaenoyl-CoA (R07937, EC 2.3.1.16, 2.3.1.176). Catalysed by acetyl-CoA acyltransferase 1: acaa1 (102684541); sterol carrier protein 2: scp2a (102694821).
5. New starting compound: (6Z,9Z,12Z,15Z,18Z)-Tetracosapentaenoyl-CoA => (2E,6Z,9Z,12Z,15Z,18Z)-Tetracosahexaenoyl-CoA. (6Z,9Z,12Z,15Z,18Z)-Tetracosapentaenoyl-CoA + Oxygen <=> (2E,6Z,9Z,12Z,15Z,18Z)-Tetracosahexaenoyl-CoA + Hydrogen peroxide (R07950, EC 1.3.3.6). Catalysed by acyl-CoA oxidase: acox3, acox1.
6. (2E,6Z,9Z,12Z,15Z,18Z)-Tetracosahexaenoyl-CoA => (3R,6Z,9Z,12Z,15Z,18Z)-3-Hydroxytetracosapentaenoyl-CoA. (3R,6Z,9Z,12Z,15Z,18Z)-3-Hydroxytetracosapentaenoyl-CoA <=> (2E,6Z,9Z,12Z,15Z,18Z)-Tetracosahexaenoyl-CoA + H2O (R07951, EC 4.2.1.119). Catalysed by (3R)-3-hydroxyacyl-CoA dehydrogenase / 3a,7a,12a-trihydroxy-5b-cholest-24-enoyl-CoA hydratase / enoyl-CoA hydratase 2: hsd17b4.
7. (3R,6Z,9Z,12Z,15Z,18Z)-3-Hydroxytetracosapentaenoyl-CoA => (6Z,9Z,12Z,15Z,18Z)-3-Oxotetracosapentaenoyl-CoA. (3R,6Z,9Z,12Z,15Z,18Z)-3-Hydroxytetracosapentaenoyl-CoA + NAD+ <=> (6Z,9Z,12Z,15Z,18Z)-3-Oxotetracosapentaenoyl-CoA + NADH + H+ (R07952, EC 1.1.1.-). Catalysed by (3R)-3-hydroxyacyl-CoA dehydrogenase / 3a,7a,12a-trihydroxy-5b-cholest-24-enoyl-CoA hydratase / enoyl-CoA hydratase 2: hsd17b4.
8. (6Z,9Z,12Z,15Z,18Z)-3-Oxotetracosapentaenoyl-CoA => (4Z,7Z,10Z,13Z,16Z)-Docosapentaenoyl-CoA. (4Z,7Z,10Z,13Z,16Z)-Docosapentaenoyl-CoA + Acetyl-CoA <=> CoA + (6Z,9Z,12Z,15Z,18Z)-3-Oxotetracosapentaenoyl-CoA (R07953, EC 2.3.1.16, 2.3.1.176). Catalysed by acetyl-CoA acyltransferase 1: acaa1; sterol carrier protein 2: scp2a.

Further reactions:
* (4Z,7Z,10Z,13Z,16Z,19Z)-Docosahexaenoyl-CoA => (4Z,7Z,10Z,13Z,16Z,19Z)-Docosahexaenoic acid. (4Z,7Z,10Z,13Z,16Z,19Z)-Docosahexaenoyl-CoA + H2O <=> CoA + (4Z,7Z,10Z,13Z,16Z,19Z)-Docosahexaenoic acid (R08180, EC 3.1.2.2). Catalysed by acyl-coenzyme A thioesterase 1/2/4: acot20 (102685602), 102690679, 102694483.
* Palmitoyl-CoA => Hexadecanoic acid. Palmitoyl-CoA + H2O <=> CoA + Hexadecanoic acid (R01274, EC 3.1.2.2). Catalysed by acyl-coenzyme A thioesterase 1/2/4: acot20, 102690679, 102694483; acyl-coenzyme A thioesterase 7: acot7 (102684375).
* Palmitoyl-CoA => 3-Oxostearoyl-CoA + CO2 + CoA. Malonyl-CoA + Palmitoyl-CoA <=> 3-Oxostearoyl-CoA + CoA + CO2 (R07758, EC 2.3.1.199). Catalysed by elongation of very long chain fatty acids protein 6: elovl6 (102689523), 102690536.
* 3-Oxostearoyl-CoA + NADPH + H+ => NADP+ + 3-Hydroxyoctadecanoyl-CoA. 3-Oxostearoyl-CoA + NADPH + H+ <=> 3-Hydroxyoctadecanoyl-CoA + NADP+ (R07759, EC 1.1.1.330). Catalysed by 17beta-estradiol 17-dehydrogenase / very-long-chain 3-oxoacyl-CoA reductase: hsd20b2 (102689373), hsd17b12a (102698923).
* 3-Hydroxyoctadecanoyl-CoA => (2E)-Octadecenoyl-CoA. 3-Hydroxyoctadecanoyl-CoA <=> (2E)-Octadecenoyl-CoA + H2O (R07760, EC 4.2.1.134). Catalysed by very-long-chain (3R)-3-hydroxyacyl-CoA dehydratase: hacd1 (102690616), hacd2 (102690689), hacd3 (102690929), hacd4 (102691334).
* NADPH + H+ + (2E)-Octadecenoyl-CoA => Stearoyl-CoA. (2E)-Octadecenoyl-CoA + NADPH + H+ <=> Stearoyl-CoA + NADP+ (R07761, EC 1.3.1.93). Catalysed by very-long-chain enoyl-CoA reductase: 102686016, tecrb (102686340).
* Stearoyl-CoA => Oleoyl-CoA. Stearoyl-CoA + 2 Ferrocytochrome b5 + Oxygen + 2 H+ <=> Oleoyl-CoA + 2 Ferricytochrome b5 + 2 H2O (R02222, EC 1.14.19.1). Catalysed by stearoyl-CoA desaturase (Delta-9 desaturase): scd5 (102693539), scdb (102695913).
* Oleoyl-CoA => (9Z)-Octadecenoic acid. Oleoyl-CoA + H2O <=> CoA + (9Z)-Octadecenoic acid (R08176, EC 3.1.2.2). Catalysed by acyl-coenzyme A thioesterase 1/2/4: acot20, 102690679, 102694483; acyl-coenzyme A thioesterase 7: acot7.
* gamma-Linolenoyl-CoA => (6Z,9Z,12Z)-Octadecatrienoic acid. gamma-Linolenoyl-CoA + H2O <=> CoA + (6Z,9Z,12Z)-Octadecatrienoic acid (R08181, EC 3.1.2.2). Catalysed by acyl-coenzyme A thioesterase 1/2/4: acot20, 102690679, 102694483; acyl-coenzyme A thioesterase 7: acot7.
* Linoleoyl-CoA => Linoleate. Linoleoyl-CoA + H2O <=> CoA + Linoleate (R08177, EC 3.1.2.2). Catalysed by acyl-coenzyme A thioesterase 1/2/4: acot20, 102690679, 102694483; acyl-coenzyme A thioesterase 7: acot7.
* (9Z,12Z,15Z)-Octadecatrienoyl-CoA => (9Z,12Z,15Z)-Octadecatrienoic acid. (9Z,12Z,15Z)-Octadecatrienoyl-CoA + H2O <=> CoA + (9Z,12Z,15Z)-Octadecatrienoic acid (R08178, EC 3.1.2.2). Catalysed by acyl-coenzyme A thioesterase 1/2/4: acot20, 102690679, 102694483; acyl-coenzyme A thioesterase 7: acot7.
* Stearoyl-CoA => Octadecanoic acid. Stearoyl-CoA + H2O <=> CoA + Octadecanoic acid (R08174, EC 3.1.2.2). Catalysed by acyl-coenzyme A thioesterase 1/2/4: acot20, 102690679, 102694483; acyl-coenzyme A thioesterase 7: acot7.
* Eicosanoyl-CoA => Icosanoic acid. Eicosanoyl-CoA + H2O <=> CoA + Icosanoic acid (R08175, EC 3.1.2.2). Catalysed by acyl-coenzyme A thioesterase 1/2/4: acot20, 102690679, 102694483.
* (8Z,11Z)-Icosadienoyl-CoA => (5Z,8Z,11Z)-Icosatrienoyl-CoA. (8Z,11Z)-Icosadienoyl-CoA + 2 Ferrocytochrome b5 + Oxygen + 2 H+ <=> (5Z,8Z,11Z)-Icosatrienoyl-CoA + 2 Ferricytochrome b5 + 2 H2O (R12169, EC 1.14.19.44). Catalysed by acyl-CoA (8-3)-desaturase (Delta-5 desaturase): fads2 (102691516).
* (8Z,11Z,14Z,17Z)-Icosatetraenoyl-CoA => (5Z,8Z,11Z,14Z,17Z)-Icosapentaenoyl-CoA. (8Z,11Z,14Z,17Z)-Icosatetraenoyl-CoA + 2 Ferrocytochrome b5 + Oxygen + 2 H+ <=> (5Z,8Z,11Z,14Z,17Z)-Icosapentaenoyl-CoA + 2 Ferricytochrome b5 + 2 H2O (R11060, EC 1.14.19.44). Catalysed by acyl-CoA (8-3)-desaturase (Delta-5 desaturase): fads2.
* (5Z,8Z,11Z,14Z,17Z)-Icosapentaenoyl-CoA => (5Z,8Z,11Z,14Z,17Z)-Icosapentaenoic acid. (5Z,8Z,11Z,14Z,17Z)-Icosapentaenoyl-CoA + H2O <=> CoA + (5Z,8Z,11Z,14Z,17Z)-Icosapentaenoic acid (R08179, EC 3.1.2.2). Catalysed by acyl-coenzyme A thioesterase 1/2/4: acot20, 102690679, 102694483.
* 8,11,14-Eicosatrienoyl-CoA => Dihomo-gamma-linolenate. 8,11,14-Eicosatrienoyl-CoA + H2O <=> CoA + Dihomo-gamma-linolenate (R08182, EC 3.1.2.2). Catalysed by acyl-coenzyme A thioesterase 1/2/4: acot20, 102690679, 102694483.
* 8,11,14-Eicosatrienoyl-CoA => Arachidonyl-CoA. 8,11,14-Eicosatrienoyl-CoA + 2 Ferrocytochrome b5 + Oxygen + 2 H+ <=> Arachidonyl-CoA + 2 Ferricytochrome b5 + 2 H2O (R11059, EC 1.14.19.44). Catalysed by acyl-CoA (8-3)-desaturase (Delta-5 desaturase): fads2.
* Arachidonyl-CoA => Arachidonate. Arachidonyl-CoA + H2O <=> CoA + Arachidonate (R08183, EC 3.1.2.2). Catalysed by acyl-coenzyme A thioesterase 1/2/4: acot20, 102690679, 102694483.
* Palmitoyl-CoA => Palmitoleoyl-CoA. Palmitoyl-CoA + 2 Ferrocytochrome b5 + Oxygen + 2 H+ <=> Palmitoleoyl-CoA + 2 Ferricytochrome b5 + 2 H2O (R12173, EC 1.14.19.1). Catalysed by stearoyl-CoA desaturase (Delta-9 desaturase): scd5, scdb.

Other genes on the map:
* elovl2 (102693156): elongation of very long chain fatty acids protein 2 [K10205; EC 2.3.1.199]
* elovl5 (102687455): elongation of very long chain fatty acids protein 5 [K10244; EC 2.3.1.199]
* elovl1a (102699034): elongation of very long chain fatty acids protein 1 isoform X2 [K10247; EC 2.3.1.199]
* elovl4a (102682287): elongation of very long chain fatty acids protein 4 [K10249; EC 2.3.1.199]
* elovl8a (102691887): elongation of very long chain fatty acids protein 4-like [K10249; EC 2.3.1.199]
* elovl7a (102691065): elongation of very long chain fatty acids protein 7 [K10250; EC 2.3.1.199]

Modules complete in this genome:
* Fatty acid elongation in endoplasmic reticulum (M00415)
* beta-Oxidation, peroxisome, VLCFA (M00861)
